L-valine biosynthesis in Altererythrobacter ishigakiensis

Class: Amino-acid biosynthesis. Proteins placed by automatic annotation (unreviewed entries).

Sub-pathway: L-valine from pyruvate
Step 1 of 4: acetolactate synthase (EC 2.2.1.6). Genes: JN10_1592 (A0A562UWH3), JN10_1593 (A0A562UWK4)
  2 pyruvate + H(+) = (2S)-2-acetolactate + CO2 [RHEA:25249]
Step 2 of 4: ketol-acid reductoisomerase (NADP(+)) (EC 1.1.1.86); ketol-acid reductoisomerase [NAD(P)(+)] (EC 1.1.1.383). Genes: ilvC (JN10_1591, A0A562UWG1)
  (2R)-2,3-dihydroxy-3-methylbutanoate + NADP(+) = (2S)-2-acetolactate + NADPH + H(+) [RHEA:22068]
  (2R,3R)-2,3-dihydroxy-3-methylpentanoate + NADP(+) = (S)-2-ethyl-2-hydroxy-3-oxobutanoate + NADPH + H(+) [RHEA:13493]
Step 3 of 4: dihydroxy-acid dehydratase (EC 4.2.1.9). Genes: ilvD (JN10_1829, A0A562UX29)
  (2R,3R)-2,3-dihydroxy-3-methylpentanoate = (S)-3-methyl-2-oxopentanoate + H2O [RHEA:27694]
  (2R)-2,3-dihydroxy-3-methylbutanoate = 3-methyl-2-oxobutanoate + H2O [RHEA:24809]
Step 4 of 4: branched-chain-amino-acid transaminase (EC 2.6.1.42). Genes: JN10_2587 (A0A562UN43)
  L-leucine + 2-oxoglutarate = 4-methyl-2-oxopentanoate + L-glutamate [RHEA:18321]
  L-isoleucine + 2-oxoglutarate = (S)-3-methyl-2-oxopentanoate + L-glutamate [RHEA:24801]
  L-valine + 2-oxoglutarate = 3-methyl-2-oxobutanoate + L-glutamate [RHEA:24813]
